Pathway: RNA degradation - Cebidichthys violaceus (monkeyface prickleback)
KEGG pathway cve03018
Organism: Cebidichthys violaceus (monkeyface prickleback) (Eukaryotes > Animals > Fishes > other Teleostei)
The steps and any description are KEGG's general ones. This genome's genes are matched to them by orthology.
Class: Genetic Information Processing > Folding, sorting and degradation

## Interactions and regulation (reference wiring, genes placed by orthology)
  Key: -> activation, -| inhibition, => induced expression, =| repressed expression, --- binding, -+- dissociation, ..> indirect effect, -/- lost interaction, ... state change.
  pan2 --- pan3
  pabpc4 group (pabpc4, pabpc1l, 137890193 [PABPC], 137890928 [PABPC]) --- btg1 group (btg1, tob1a, btg3, btg4, 137878312 [TOB], si:dkey-79d12.5)
  pabpc4 group -> pan3 (binding/association)
  pabpc4 group -> cnot7/cnot8

## Genes
  pfkla (137866980): (RefSeq) ATP-dependent 6-phosphofructokinase, liver type [K00850; EC 2.7.1.11]
  pfkpa (137871723): (RefSeq) ATP-dependent 6-phosphofructokinase, platelet type isoform X1 [K00850; EC 2.7.1.11]
  pfkmb (137879396): (RefSeq) phosphofructokinase, muscle b [K00850; EC 2.7.1.11]
  pfkpb (137884428): (RefSeq) ATP-dependent 6-phosphofructokinase, platelet type isoform X1 [K00850; EC 2.7.1.11]
  pnpt1 (137878642): (RefSeq) polyribonucleotide nucleotidyltransferase 1, mitochondrial [K00962; EC 2.7.7.8]
  parn (137885240): (RefSeq) poly(A)-specific ribonuclease PARN [K01148; EC 3.1.13.4]
  137872927: gamma-enolase [K01689; EC 4.2.1.11]
  eno1b (137873742): (RefSeq) enolase 1b, (alpha) [K01689; EC 4.2.1.11]
  eno3 (137874384): (RefSeq) beta-enolase [K01689; EC 4.2.1.11]
  eno1a (137889010): (RefSeq) enolase 1a, (alpha) isoform X1 [K01689; EC 4.2.1.11]
  137891411: gamma-enolase-like [K01689; EC 4.2.1.11]
  tent4b (137887476): (RefSeq) terminal nucleotidyltransferase 4B [K03514; EC 2.7.7.19]
  tent4a (137891541): (RefSeq) terminal nucleotidyltransferase 4A [K03514; EC 2.7.7.19]
  exosc9 (137890548): exosome complex component RRP45 [K03678]
  exosc2 (137868656): exosome complex component RRP4 [K03679]
  hspa9 (137875156): molecular chaperone DnaK [K04043]
  hspd1 (137890021): (RefSeq) 60 kDa heat shock protein, mitochondrial [K04077; EC 5.6.1.7]
  exosc1 (137886455): exosome complex component CSL4 [K07573]
  cnot4a (137881381): (RefSeq) CCR4-NOT transcription complex subunit 4 [K10643; EC 2.3.2.27]
  exosc4 (137887956): exosome complex component RRP41 [K11600]
  pan2 (137889383): (RefSeq) PAN2-PAN3 deadenylation complex catalytic subunit PAN2 isoform X1 [K12571; EC 3.1.13.4]
  pan3 (137888816): PAB-dependent poly(A)-specific ribonuclease subunit 3 [K12572]
  137872944: CCR4-NOT transcription complex subunit 3 [K12580]
  cnot3a (137890887): CCR4-NOT transcription complex subunit 3 [K12580]
  cnot7 (137875225): CCR4-NOT transcription complex subunit 7/8 [K12581]
  cnot8 (137891812): CCR4-NOT transcription complex subunit 7/8 [K12581]
  dcps (137875847): (RefSeq) m7GpppX diphosphatase [K12584; EC 3.6.1.59]
  dis3 (137879616): exosome complex exonuclease DIS3/RRP44 [K12585; EC 3.1.13.-]
  exosc8 (137876428): exosome complex component RRP43 [K12586]
  exosc6 (137881310): exosome complex component MTR3 [K12587]
  exosc7 (137872413): exosome complex component RRP42 [K12589]
  exosc5 (137874749): exosome complex component RRP46 [K12590]
  exosc10 (137889539): exosome complex exonuclease RRP6 [K12591; EC 3.1.13.-]
  mphosph6 (137881809): M-phase phosphoprotein 6, animal type [K12593]
  mtrex (137869368): (RefSeq) exosome RNA helicase MTR4 [K12598; EC 5.6.2.6]
  skic2 (137872817): (RefSeq) superkiller complex protein 2 [K12599; EC 5.6.2.6]
  skic3 (137866872): superkiller protein 3 [K12600]
  skic8 (137881261): WD repeat-containing protein 61 [K12602]
  cnot6a (137875433): (RefSeq) CCR4-NOT transcription complex subunit 6a isoform X1 [K12603; EC 3.1.13.4]
  cnot6l (137880033): (RefSeq) CCR4-NOT transcription complex subunit 6-like [K12603; EC 3.1.13.4]
  cnot1 (137888518): CCR4-NOT transcription complex subunit 1 [K12604]
  cnot2 (137881929): CCR4-NOT transcription complex subunit 2 [K12605]
  137889952: CCR4-NOT transcription complex subunit 2 [K12605]
  cnot9 (137868367): CCR4-NOT transcription complex subunit 9 [K12606]
  cnot10 (137890515): CCR4-NOT transcription complex subunit 10 [K12607]
  dcp1b (137888073): mRNA-decapping enzyme 1B [K12611; EC 3.-.-.-]
  dcp2 (137872260): (RefSeq) m7GpppN-mRNA hydrolase isoform X1 [K12613; EC 3.6.1.62]
  137872874: probable ATP-dependent RNA helicase ddx6 [K12614; EC 5.6.2.7]
  ddx6 (137874951): (RefSeq) probable ATP-dependent RNA helicase ddx6 [K12614; EC 5.6.2.7]
  ddx61 (137891706): (RefSeq) probable ATP-dependent RNA helicase ddx6 [K12614; EC 5.6.2.7]
  edc3 (137881689): enhancer of mRNA-decapping protein 3 [K12615]
  137887670: enhancer of mRNA-decapping protein 3 [K12615]
  edc4 (137888529): enhancer of mRNA-decapping protein 4 [K12616]
  patl1 (137884764): DNA topoisomerase 2-associated protein PAT1 [K12617]
  xrn1 (137892491): 5'-3' exoribonuclease 1 [K12618; EC 3.1.13.-]
  xrn2 (137871318): 5'-3' exoribonuclease 2 [K12619; EC 3.1.13.-]
  lsm1 (137866774): U6 snRNA-associated Sm-like protein LSm1 [K12620]
  lsm2 (137870169): U6 snRNA-associated Sm-like protein LSm2 [K12621]
  lsm3 (137880785): U6 snRNA-associated Sm-like protein LSm3 [K12622]
  lsm4 (137890725): U6 snRNA-associated Sm-like protein LSm4 [K12623]
  lsm5 (137871661): U6 snRNA-associated Sm-like protein LSm5 [K12624]
  lsm6 (137885426): U6 snRNA-associated Sm-like protein LSm6 [K12625]
  lsm7 (137870111): U6 snRNA-associated Sm-like protein LSm7 [K12626]
  pabpc4 (137880336): polyadenylate-binding protein [K13126]
  pabpc1l (137887014): polyadenylate-binding protein [K13126]
  137890193: polyadenylate-binding protein [K13126]
  137890928: polyadenylate-binding protein [K13126]
  dhx36 (137873759): (RefSeq) ATP-dependent DNA\/RNA helicase DHX36 [K14442; EC 5.6.2.6]
  btg1 (137877000): protein Tob/BTG [K14443]
  tob1a (137878243): protein Tob/BTG [K14443]
  137878312: protein Tob/BTG [K14443]
  btg3 (137880143): protein Tob/BTG [K14443]
  si:dkey-79d12.5 (137891755): protein Tob/BTG [K14443]
  btg4 (137891798): protein Tob/BTG [K14443]
  zgc:103759 (137889040): (RefSeq) U8 snoRNA-decapping enzyme [K16855; EC 3.6.1.62, 3.6.1.64]
  dis3l (137886349): DIS3-like exonuclease 1 [K18681; EC 3.1.13.-]
